EMBL GEMs Syntrophaceticus schinkii Sp3: Transport, Outer Membrane Porin
Organism: Syntrophaceticus schinkii Sp3
22 reactions.
The model file names no subsystems; reactions are grouped by the subsystem or pathway that their identifiers have in BiGG, VMH, KEGG or MetaCyc, so a group may be only a fragment of its pathway.

- L-alanine-D-glutamate-meso-2,6-diaminoheptanedioate [extracellular space] <-> L-alanine-D-glutamate-meso-2,6-diaminoheptanedioate [periplasm]. LalaDgluMdap (tripeptide) transport via diffusion (extracellular to periplasm), no gene assigned.
- L-alanine-D-glutamate-meso-2,6-diaminoheptanedioate-D-alanine [extracellular space] <-> L-alanine-D-glutamate-meso-2,6-diaminoheptanedioate-D-alanine [periplasm]. LalaDgluMdapDala (pentapeptide) transport via diffusion (extracellular to periplasm), no gene assigned.
- D-Alanyl-D-alanine [extracellular space] <-> D-Alanyl-D-alanine [periplasm]. D-alanyl-D-alanine (DalaDala) transport via diffusion (extracellular to periplasm), no gene assigned.
- N-Acetyl-D-glucosamine(anhydrous)N-Acetylmuramic acid [extracellular space] <-> N-Acetyl-D-glucosamine(anhydrous)N-Acetylmuramic acid [periplasm]. GlcNAc-anhMurNAc transport via diffusion (extracellular to periplasm), no gene assigned.
- Cadmium [extracellular space] <-> Cadmium [periplasm]. Cadmium (Cd+2) transport via diffusion (extracellular to periplasm), no gene assigned.
- L-Carnitine [extracellular space] <-> L-Carnitine [periplasm]. L-carnitine transport via diffusion (extracellular to periplasm), no gene assigned.
- Cu2+ [extracellular space] <-> Cu2+ [periplasm]. Copper (Cu+2) transport via diffusion (extracellular to periplasm), no gene assigned.
- D-Alanine [extracellular space] <-> D-Alanine [periplasm]. D-Alanine transport via diffusion (extracellular to periplasm), no gene assigned.
- Decanoate (n-C10:0) [extracellular space] <-> Decanoate (n-C10:0) [periplasm]. Decanoate transport via diffusion (extracellular to periplasm), no gene assigned.
- Gamma-butyrobetaine [extracellular space] <-> Gamma-butyrobetaine [periplasm]. Gamma-butyrobetaine transport via diffusion (extracellular to periplasm), no gene assigned.
- H2O [extracellular space] <-> H2O [periplasm]. H2O transport via diffusion (extracellular to periplasm), spontaneous (no gene).
- Hydrogen sulfide [extracellular space] <-> Hydrogen sulfide [periplasm]. H2s transport via diffusion (extracellular to periplasm), no gene assigned.
- Hexanoate (n-C6:0) [extracellular space] <-> Hexanoate (n-C6:0) [periplasm]. Hexanoate transport via diffusion (extracellular to periplasm), no gene assigned.
- Potassium [extracellular space] <-> Potassium [periplasm]. Potassium transport via diffusion (extracellular to periplasm), no gene assigned.
- Magnesium [extracellular space] <-> Magnesium [periplasm]. Magnesium (Mg+2) transport via diffusion (extracellular to periplasm), no gene assigned.
- Mn2+ [extracellular space] <-> Mn2+ [periplasm]. Manganese (Mn+2) transport via diffusion (extracellular to periplasm), no gene assigned.
- Nitrous oxide [extracellular space] <-> Nitrous oxide [periplasm]. Nitrious oxide transport via diffusion (extracellular to periplasm), no gene assigned.
- Ammonium [extracellular space] <-> Ammonium [periplasm]. Ammonia transport via diffusion (extracellular to periplasm), spontaneous (no gene).
- Nitrite [extracellular space] <-> Nitrite [periplasm]. Nitrite transport via diffusion (extracellular to periplasm), no gene assigned.
- Octanoate (n-C8:0) [extracellular space] <-> Octanoate (n-C8:0) [periplasm]. Octanoate transport via diffusion (extracellular to periplasm), no gene assigned.
- L-Threonine [extracellular space] <-> L-Threonine [periplasm]. L-threonine transport via diffusion (extracellular to periplasm), no gene assigned.
- Zinc [extracellular space] <-> Zinc [periplasm]. Zinc (Zn+2) transport via diffusion (extracellular to periplasm), no gene assigned.